Brast05G188700 targets
Brachypodium stacei, PlantRegMap

Method: promoter motif matches that lie in conserved elements or pass the FunTFBS conservation filter

Targets with a functional binding site (FunTFBS) (32):
Brast01G017700, Brast01G018900, Brast01G019400, Brast01G090200, Brast01G141200, Brast01G191100, Brast01G192800, Brast01G358500, Brast02G116300, Brast02G166700, Brast02G260800, Brast02G272800, Brast02G340100, Brast02G340200, Brast03G097500, Brast03G262300, Brast04G025300, Brast04G025400, Brast04G063800, Brast04G086700, Brast04G216800, Brast05G034700, Brast05G143600, Brast05G164400, Brast07G025600,
Brast07G088800, Brast07G128200, Brast07G240900, Brast08G025600, Brast08G036900, Brast08G247700, Brast09G025200

Targets with a motif in a conserved element (113):
Brast01G055200, Brast05G188700, Brast01G393100, Brast06G193600, Brast05G166400, Brast01G146300, Brast02G082900, Brast08G230900, Brast02G306100, Brast05G108800, Brast08G133300, Brast07G076900, Brast04G322800, Brast02G057800, Brast02G250400, Brast01G314700, Brast02G332600, Brast02G113200, Brast04G329200, Brast08G015100, Brast10G021700, Brast02G064100, Brast02G318400, Brast08G234400, Brast05G291000,
Brast06G206300, Brast04G090100, Brast04G062300, Brast02G279500, Brast07G077000, Brast08G136300, Brast01G235900, Brast04G103200, Brast03G067600, Brast04G068600, Brast05G092200, Brast04G141500, Brast04G053500, Brast09G175100, Brast02G050400, Brast10G014700, Brast04G028200, Brast02G161100, Brast02G132500, Brast04G332900, Brast08G230800, Brast09G056400, Brast10G071000, Brast02G332500, Brast05G061300,
Brast02G289500, Brast05G087600, Brast08G224600, Brast04G026900, Brast08G155300, Brast05G185000, Brast03G200500, Brast09G144800, Brast01G184100, Brast04G228400, Brast02G126700, Brast04G053400, Brast03G114900, Brast07G236400, Brast04G228500, Brast07G141000, Brast01G290200, Brast02G167000, Brast08G169600, Brast04G176800, Brast03G129500, Brast02G151300, Brast02G144900, Brast07G204300, Brast09G182000,
Brast07G156900, Brast01G301300, Brast02G017400, Brast05G144100, Brast05G192200, Brast03G254400, Brast04G008000, Brast04G328800, Brast04G047300, Brast04G286600, Brast02G347000, Brast03G298900, Brast07G147700, Brast04G286700, Brast02G237500, Brast04G295500, Brast02G025300, Brast05G130200, Brast02G308700, Brast02G176700, Brast02G198200, Brast08G212900, Brast08G184500, Brast04G234800, Brast05G228100,
Brast09G256600, Brast02G146400, Brast02G113100, Brast06G042700, Brast02G080800, Brast01G097500, Brast05G117900, Brast08G051100, Brast03G285200, Brast07G026500, Brast03G273200, Brast06G206400, Brast01G248300
